Lysine metabolism in Streptococcus agalactiae ERR2221173
Subsystem of AGORA2 Streptococcus agalactiae ERR2221173, a genome-scale metabolic model of Streptococcus agalactiae ERR2221173, version 2.01. It holds 6 reactions and 2 genes.

reaction | equation | compartment | EC | gene rule | PMID
ACEDIPIT: Acetyl-L,L-diaminopimelate aminotransferase | 2-Oxoglutarate + N6-Acetyl-LL-2,6-diaminoheptanedioate <=> N Acetyl L 2 amino 6 oxopimelate + L-glutamate | cytosol | 2.6.1.- | ERR2221173.contigs.RAST.CDS.284 | -
DAPDA: N-acetyl-L,L-diaminopimelate deacetylase | H2O + N6-Acetyl-LL-2,6-diaminoheptanedioate <=> LL-2,6-Diaminoheptanedioate + Acetate | cytosol | 3.5.1.47 | ERR2221173.contigs.RAST.CDS.133 | -
DHDPS: dihydrodipicolinate synthase | L-Aspartate 4-semialdehyde + Pyruvate => 2,3-Dihydrodipicolinate + 2 H2O + H+ | cytosol | 4.3.3.7 | - | -
DHDPRy: dihydrodipicolinate reductase (NADPH) | 2,3-Dihydrodipicolinate + H+ + NADPH => NADP+ + 2,3,4,5-Tetrahydrodipicolinate | cytosol | 1.3.1.26 | - | -
L2A6OD2s: 2,3,4,5-Tetrahydrodipicolinate conversion to L-2-Amino-6-oxopimelate (spontaneous) | H2O + H+ + 2,3,4,5-Tetrahydrodipicolinate => L-2-Amino-6-oxopimelate | cytosol | - | - | -
L2A6ODs: L-2-Amino-6-oxopimelate conversion to 2,3,4,5-Tetrahydrodipicolinate (spontaneous) | L-2-Amino-6-oxopimelate => H2O + H+ + 2,3,4,5-Tetrahydrodipicolinate | cytosol | - | - | -

Genes: ERR2221173.contigs.RAST.CDS.284, ERR2221173.contigs.RAST.CDS.133